GMP biosynthesis via salvage pathway in Pontivivens insulae

Class: Purine metabolism. Proteins placed by automatic annotation (unreviewed entries).

Sub-pathway: GMP from guanine
Step 1 of 1: hypoxanthine phosphoribosyltransferase (EC 2.4.2.8); xanthine phosphoribosyltransferase (EC 2.4.2.22). Genes: gpt (POI8812_02116, A0A2R8ACN8)
  IMP + diphosphate = hypoxanthine + 5-phospho-alpha-D-ribose 1-diphosphate [RHEA:17973]
  GMP + diphosphate = guanine + 5-phospho-alpha-D-ribose 1-diphosphate [RHEA:25424]
  XMP + diphosphate = xanthine + 5-phospho-alpha-D-ribose 1-diphosphate [RHEA:10800]
